Nucleotide salvage pathway in Bacteroides fragilis ERR1022457
Subsystem of AGORA2 Bacteroides fragilis ERR1022457, a genome-scale metabolic model of Bacteroides fragilis ERR1022457, version 2.01. It holds 4 reactions and 3 genes.

1. Adenine Phosphoribosyltransferase (ADPT), EC 2.4.2.7, 2.4.2.8
   Adenine + 5-Phospho-alpha-D-ribose 1-diphosphate -> AMP + Diphosphate  (cytosol)
   Genes: ERR1022457.contigs.RAST.CDS.3415

2. Guanine Phosphoribosyltransferase (GUAPRT), EC 2.4.2.22, 2.4.2.7, 2.4.2.8
   Guanine + 5-Phospho-alpha-D-ribose 1-diphosphate -> GMP + Diphosphate  (cytosol)
   Genes: ERR1022457.contigs.RAST.CDS.990

3. Hypoxanthine Phosphoribosyltransferase (Hypoxanthine) (HXPRT), EC 2.4.2.8
   Hypoxanthine + 5-Phospho-alpha-D-ribose 1-diphosphate -> IMP + Diphosphate  (cytosol)
   Genes: ERR1022457.contigs.RAST.CDS.990

4. uracil phosphoribosyltransferase (UPPRT), EC 2.4.2.9
   5-Phospho-alpha-D-ribose 1-diphosphate + uracil -> Diphosphate + UMP  (cytosol)
   Genes: unknown gene and ERR1022457.contigs.RAST.CDS.4686